Nitrogen metabolism in Erwinia billingiae Eb661
Subsystem of EMBL GEMs Erwinia billingiae Eb661, a genome-scale metabolic model of Erwinia billingiae Eb661. It holds 8 reactions and 5 genes.
The model file names no subsystems; reactions are grouped by the subsystem or pathway that their identifiers have in BiGG, VMH, KEGG or MetaCyc, so a group may be only a fragment of its pathway.

- Dopamine + H2O + O2 -> 3,4-Dihydroxyphenylacetaldehyde + Hydrogen peroxide + Ammonium in the periplasm. 4-(2-Aminoethyl)-1,2-benzenediol:oxygen oxidoreductase(deaminating)(flavin-containing) (EC 1.4.99.4), no gene assigned.
- Allantoin + H2O -> Allantoate + H+ in the cytosol. Allantoinase (EC 3.5.2.5), encoded by puuE or EBC_RS24150.
- Cyanate + 3 H+ + Bicarbonate -> 2 CO2 + Ammonium in the cytosol. Cyanate aminohydrolase (EC 4.2.1.104), no gene assigned.
- CO2 + H2O <-> Carbonic acid in the cytosol. Carboxylic acid dissociation, encoded by EBC_RS04285.
- NADH + 2 Nitric oxide + 2 O2 -> H+ + NAD+ + 2 Nitrate in the cytosol. Nitric oxide dioxygenase (EC 1.14.12.17), encoded by hmpA.
- NADPH + 2 Nitric oxide + 2 O2 -> H+ + NADP+ + 2 Nitrate in the cytosol. Nitric oxide dioxygenase (EC 1.14.12.17), encoded by hmpA.
- H2O + O2 + Tyramine -> 4-Hydroxyphenylacetaldehyde + Hydrogen peroxide + Ammonium in the periplasm. Tyramine:oxygen oxidoreductase(deaminating)(flavin-containing) (periplasm) (EC 1.4.99.4), no gene assigned.
- 2 H+ + H2O + (-)-Ureidoglycolate -> CO2 + Glyoxylate + 2 Ammonium in the cytosol. Ureidoglycolate hydrolase (EC 3.5.3.19), encoded by EBC_RS06000.